MapMan bin: Multi-process regulation > phosphatidylinositol and inositol phosphate system
Species: Oryza brachyantha
Database: MapMan bin assignment (PLAZA 5.0)
Identifier: 27.5
Parent bin: Multi-process regulation
Child terms with annotated genes: Multi-process regulation > phosphatidylinositol and inositol phosphate system > biosynthesis (40); Multi-process regulation > phosphatidylinositol and inositol phosphate system > degradation (38)

Multi-process regulation > phosphatidylinositol and inositol phosphate system > biosynthesis (40):
LOC102699763, LOC102701381, LOC102701499, LOC102701654, LOC102701848, LOC102702176, LOC102703825, LOC102703841, LOC102703973, LOC102706159, LOC102706174, LOC102706640, LOC102706787, LOC102707304, LOC102708455, LOC102709030, LOC102711258, LOC102711355, LOC102711453, LOC102711679, LOC102712622, LOC102713552, LOC102714804, LOC102718963, LOC102719611,
LOC102719936, LOC102720486, LOC102721267, LOC107304042, OB01G41830, OB02G26390, OB03G27340, OB03G27350, OB03G29750, OB03G37250, OB03G38670, OB07G30360, OB09G23280, OB11G12230, OB12G12700

Multi-process regulation > phosphatidylinositol and inositol phosphate system > degradation (38):
- OB08G27800
- LOC102706203 (phosphoinositide phosphatase SAC3-like)
- LOC102707033 (type I inositol polyphosphate 5-phosphatase 10-like)
- LOC102699826 (3'(2'),5'-bisphosphate nucleotidase)
- OB09G21880
- OB05G31550
- OB05G11030
- OB03G34550
- LOC102711822 (phosphatidylinositol-3-phosphatase SAC1)
- LOC102704132 (type IV inositol polyphosphate 5-phosphatase 7-like)
- OB02G27900
- LOC102706779 (type IV inositol polyphosphate 5-phosphatase 9-like)
- LOC102706122 (phosphatidylinositol-3-phosphatase myotubularin-1-like)
- LOC102716909 (probable phosphoinositide phosphatase SAC9)
- LOC102713329 (phosphoinositide phosphatase SAC2-like)
- LOC102703305 (phosphoinositide phospholipase C 2-like)
- LOC102707197 (phosphoinositide phosphatase SAC8)
- OB01G15290
- OB03G23440
- OB12G22710
- LOC102700264 (type IV inositol polyphosphate 5-phosphatase 9-like)
- LOC102711235 (phosphoinositide phosphatase SAC2)
- LOC102717581 (type IV inositol polyphosphate 5-phosphatase 3)
- LOC102704853 (phosphatidylinositol 3,4,5-trisphosphate 3-phosphatase and protein-tyrosine-phosphatase PTEN2A-like)
- OB03G20070
- OB02G24690
- LOC102714625 (type I inositol polyphosphate 5-phosphatase 4)
- LOC102706641 (type I inositol polyphosphate 5-phosphatase 4-like)
- OB02G14620
- LOC102721197 (type I inositol polyphosphate 5-phosphatase 4-like)
- LOC102700102 (3'(2'),5'-bisphosphate nucleotidase-like)
- LOC102700005 (type I inositol polyphosphate 5-phosphatase 10)
- OB07G32880
- LOC102721094 (type I inositol polyphosphate 5-phosphatase 4-like)
- LOC102705503 (type I inositol polyphosphate 5-phosphatase 5-like)
- LOC102720088 (phosphoinositide phosphatase SAC7-like)
- LOC102702296 (type I inositol polyphosphate 5-phosphatase 5-like)
- LOC102705514 (inositol monophosphatase 3)
